Pathway: Acarbose and validamycin biosynthesis - Mycolicibacterium aurum
KEGG pathway mauu00525
Organism: Mycolicibacterium aurum (Prokaryotes > Bacteria > Actinomycetota > Mycolicibacterium)
Projected from a reference pathway through KEGG orthologs, so not all of it need apply to this organism.
Class: Metabolism > Biosynthesis of other secondary metabolites

## Reactions
  D-Glucose 1-phosphate => dTDP-glucose. dTTP + D-Glucose 1-phosphate <=> Diphosphate + dTDP-glucose (R02328, EC 2.7.7.24). Catalysed by glucose-1-phosphate thymidylyltransferase: rmlA_1 (NCTC10437_00442), rmlA_2 (NCTC10437_01396), rmlA_4 (NCTC10437_02910).
  dTDP-glucose => dTDP-4-oxo-6-deoxy-D-glucose. dTDP-glucose <=> dTDP-4-oxo-6-deoxy-D-glucose + H2O (R06513, EC 4.2.1.46). Catalysed by dTDP-glucose 4,6-dehydratase: rmlB_1 (NCTC10437_01149), rmlB_2 (NCTC10437_01397), rmlB_3 (NCTC10437_02911).
